Pathway: Virion - Flavivirus and Alphavirus - Apaloderma vittatum (bar-tailed trogon)
KEGG pathway avit03264
Organism: Apaloderma vittatum (bar-tailed trogon) (Eukaryotes > Animals > Birds > other Telluraves)
Projected from a reference pathway through KEGG orthologs, so not all of it need apply to this organism.
Only part of this genome's gene assignments is listed here.
Class: Genetic Information Processing > Information processing in viruses

## Genes
  104274461: TYRO3 protein tyrosine kinase 3 [K05116; EC 2.7.10.1]
  104271698: hepatic lectin-like [K06563]
  PHB1 (104269081): prohibitin isoform X1 [K17080]
  MXRA8 (104275719): matrix remodeling-associated protein 8 [K24402]
